EMBL GEMs Bacillus mannanilyticus JCM 10596: Fatty Acid Metabolism
Organism: Bacillus mannanilyticus JCM 10596
7 reactions and 1 gene.
The model file names no subsystems; reactions are grouped by the subsystem or pathway that their identifiers have in BiGG, VMH, KEGG or MetaCyc, so a group may be only a fragment of its pathway.

- H+ + Nicotinamide adenine dinucleotide phosphate - reduced + O2 + Stearoyl-CoA (n-C18:0CoA) => 2 H2O + Nicotinamide adenine dinucleotide phosphate + Octadecenoyl-CoA (n-C18:1CoA) in the cytosol. Stearoyl CoA desaturase  n C180CoA   n C181CoA (EC 1.14.19.1), encoded by WP_025027715.1.
- ATP + 7 Coenzyme A + 6 Flavin adenine dinucleotide oxidized + 6 H2O + 6 Nicotinamide adenine dinucleotide + Tetradecanoate (n-C14:0) => 7 Acetyl-CoA + AMP + 6 Flavin adenine dinucleotide reduced + 6 H+ + 6 Nicotinamide adenine dinucleotide - reduced + Diphosphate in the cytosol. Fatty acid oxidation (tetradecanoate), no gene assigned.
- ATP + 9 Coenzyme A + 7 Flavin adenine dinucleotide oxidized + 8 H2O + 8 Nicotinamide adenine dinucleotide + Octadecenoate (n-C18:1) => 9 Acetyl-CoA + AMP + 7 Flavin adenine dinucleotide reduced + 8 H+ + 8 Nicotinamide adenine dinucleotide - reduced + Diphosphate in the cytosol. FAO10, no gene assigned.
- ATP + 8 Coenzyme A + 6 Flavin adenine dinucleotide oxidized + 7 H2O + Hexadecenoate (n-C16:1) + 7 Nicotinamide adenine dinucleotide => 8 Acetyl-CoA + AMP + 6 Flavin adenine dinucleotide reduced + 7 H+ + 7 Nicotinamide adenine dinucleotide - reduced + Diphosphate in the cytosol. FAO11, no gene assigned.
- H2O + Phosphatidylethanolamine (dioctadecanoyl, n-C18:0) => 2-Acyl-sn-glycero-3-phosphoethanolamine (n-C18:0) + H+ + Octadecanoate (n-C18:0) in the cytosol. PLIPA1E180 (EC 3.1.1.32), no gene assigned.
- ATP + 9 Coenzyme A + 8 Flavin adenine dinucleotide oxidized + 8 H2O + 8 Nicotinamide adenine dinucleotide + Octadecanoate (n-C18:0) => 9 Acetyl-CoA + AMP + 8 Flavin adenine dinucleotide reduced + 8 H+ + 8 Nicotinamide adenine dinucleotide - reduced + Diphosphate in the cytosol. Fatty acid oxidation (octadecanoate), no gene assigned.
- 3 H+ + Malonyl-CoA + 2 Nicotinamide adenine dinucleotide phosphate - reduced + Octadecanoate (n-C18:0) => CO2 + Coenzyme A + H2O + 2 Nicotinamide adenine dinucleotide phosphate + Arachidic acid in the cytosol. FAS200, no gene assigned.